Organism: Thermotalea metallivorans. Proteins placed by automatic annotation (unreviewed entries).

Sub-pathway: iminoaspartate from L-aspartate (oxidase route)
Step 1 of 1: L-aspartate oxidase (EC 1.4.3.16). Genes: nadB (AN619_29830, A0A140KZG3)
  L-aspartate + O2 = iminosuccinate + H2O2 [RHEA:25876]

Sub-pathway: nicotinate D-ribonucleotide from nicotinate
Step 1 of 1: nicotinate phosphoribosyltransferase (EC 6.3.4.21); nicotinate-nucleotide diphosphorylase (carboxylating) (EC 2.4.2.19). Genes: pncB2 (AN619_06210, A0A140L967)
  5-phospho-alpha-D-ribose 1-diphosphate + nicotinate + ATP + H2O = nicotinate beta-D-ribonucleotide + ADP + phosphate + diphosphate [RHEA:36163]
  nicotinate beta-D-ribonucleotide + CO2 + diphosphate = quinolinate + 5-phospho-alpha-D-ribose 1-diphosphate + 2 H(+) [RHEA:12733]

Sub-pathway: quinolinate from iminoaspartate
Step 1 of 1: quinolinate synthase (EC 2.5.1.72). Genes: nadA (AN619_29820, A0A140KZG2)
  iminosuccinate + dihydroxyacetone phosphate = quinolinate + phosphate + 2 H2O + H(+) [RHEA:25888]

Sub-pathway: nicotinate D-ribonucleotide from quinolinate
Step 1 of 1: nicotinate-nucleotide diphosphorylase (carboxylating) (EC 2.4.2.19). Genes: nadC (AN619_29840, A0A140KZG4)
  nicotinate beta-D-ribonucleotide + CO2 + diphosphate = quinolinate + 5-phospho-alpha-D-ribose 1-diphosphate + 2 H(+) [RHEA:12733]

Sub-pathway: deamido-NAD(+) from nicotinate D-ribonucleotide
Step 1 of 1: nicotinate-nucleotide adenylyltransferase (EC 2.7.7.18). Genes: nadD (AN619_05690, A0A140L916)
  nicotinate beta-D-ribonucleotide + ATP + H(+) = deamido-NAD(+) + diphosphate [RHEA:22860]

Sub-pathway: NAD(+) from deamido-NAD(+) (ammonia route)
Step 1 of 1: NAD(+) synthase (EC 6.3.1.5). Genes: nadE (AN619_25010, A0A140L0V8)
  deamido-NAD(+) + NH4(+) + ATP = AMP + diphosphate + NAD(+) + H(+) [RHEA:21188]

Pathway: NAD(+) biosynthesis (cofactor biosynthesis) in Thermotalea metallivorans.
